Organism: Hydrogenovibrio crunogenus. Proteins placed by automatic annotation (unreviewed entries).

Sub-pathway: L-homoserine from L-aspartate
Step 1 of 3: aspartate kinase (EC 2.7.2.4). Genes: GHNINEIG_01682 (A0A4P7P0E9)
  L-aspartate + ATP = 4-phospho-L-aspartate + ADP [RHEA:23776]
Step 2 of 3: aspartate-semialdehyde dehydrogenase (EC 1.2.1.11). Genes: asd2 (GHNINEIG_00863, A0A4P7NYS2)
  L-aspartate 4-semialdehyde + phosphate + NADP(+) = 4-phospho-L-aspartate + NADPH + H(+) [RHEA:24284]
Step 3 of 3: homoserine dehydrogenase (EC 1.1.1.3). Genes: hom (GHNINEIG_01331, A0A4P7P073)
  L-homoserine + NAD(+) = L-aspartate 4-semialdehyde + NADH + H(+) [RHEA:15757]

Sub-pathway: O-succinyl-L-homoserine from L-homoserine
Step 1 of 1: homoserine O-succinyltransferase (EC 2.3.1.46). Genes: metX (GHNINEIG_01956, A0A4P7P1F3)
  L-homoserine + succinyl-CoA = O-succinyl-L-homoserine + CoA [RHEA:22008]

Sub-pathway: L-homocysteine from O-succinyl-L-homoserine
Step 1 of 1. Genes: metZ (GHNINEIG_00872, A0A4P7NZ78)
  O-succinyl-L-homoserine + hydrogen sulfide = L-homocysteine + succinate [RHEA:27826]

Sub-pathway: L-methionine from L-homocysteine (MetE route)
Step 1 of 1: 5-methyltetrahydropteroyltriglutamate--homocysteine S-methyltransferase (EC 2.1.1.14). Genes: metE (GHNINEIG_02329, A0A4P7P4E0)
  5-methyltetrahydropteroyltri-L-glutamate + L-homocysteine = tetrahydropteroyltri-L-glutamate + L-methionine [RHEA:21196]

Sub-pathway: L-methionine from L-homocysteine (MetH route)
Step 1 of 1: methionine synthase (EC 2.1.1.13). Genes: metH (GHNINEIG_00164, A0A4P7NWR4)
  (6S)-5-methyl-5,6,7,8-tetrahydrofolate + L-homocysteine = (6S)-5,6,7,8-tetrahydrofolate + L-methionine [RHEA:11172]

Pathway: L-methionine biosynthesis via de novo pathway (amino-acid biosynthesis) in Hydrogenovibrio crunogenus.
